Pathway: Oxidative phosphorylation - Drosophila melanogaster (fruit fly)
KEGG pathway dme00190
Organism: Drosophila melanogaster (fruit fly) (Eukaryotes > Animals > Insects > Diptera)
Genes are placed on KEGG's reference pathway by orthology. The organism may not use every step.
Class: Metabolism > Energy metabolism

## Reactions
Succinate + Quinone => Fumarate + Hydroquinone. Quinone + Succinate <=> Hydroquinone + Fumarate (R02164, EC 1.3.5.1). Catalysed by succinate dehydrogenase (ubiquinone) flavoprotein subunit: SdhA (Dmel_CG17246), SdhAL (Dmel_CG5718); succinate dehydrogenase (ubiquinone) iron-sulfur subunit: SdhB (Dmel_CG3283), SdhBL (Dmel_CG7349); succinate dehydrogenase (ubiquinone) cytochrome b560 subunit: SdhCL (Dmel_CG6629), SdhC (Dmel_CG6666); succinate dehydrogenase (ubiquinone) membrane anchor subunit: SdhD (Dmel_CG10219).
Ubiquinone + NADH + H+ => Ubiquinol + NAD+. Ubiquinone + NADH + H+ + 4 H+ <=> Ubiquinol + NAD+ + 4 H+ (R11945, EC 7.1.1.2). Catalysed by NADH-ubiquinone oxidoreductase chain 1: ND1 (Dmel_CG34092); NADH-ubiquinone oxidoreductase chain 2: ND2 (Dmel_CG34063); NADH-ubiquinone oxidoreductase chain 3: ND3 (Dmel_CG34076); NADH-ubiquinone oxidoreductase chain 4: ND4 (Dmel_CG34085); NADH-ubiquinone oxidoreductase chain 4L: ND4L (Dmel_CG34086); NADH-ubiquinone oxidoreductase chain 5: ND5 (Dmel_CG34083); NADH-ubiquinone oxidoreductase chain 6: ND6 (Dmel_CG34089); NADH dehydrogenase (ubiquinone) Fe-S protein 1: ND-75 (Dmel_CG2286); NADH dehydrogenase (ubiquinone) Fe-S protein 2: ND-49L (Dmel_CG11913), ND-49 (Dmel_CG1970); NADH dehydrogenase (ubiquinone) Fe-S protein 3: ND-30 (Dmel_CG12079); NADH dehydrogenase (ubiquinone) Fe-S protein 7: ND-20L (Dmel_CG2014), ND-20 (Dmel_CG9172); NADH dehydrogenase (ubiquinone) Fe-S protein 8: ND-23 (Dmel_CG3944); NADH dehydrogenase (ubiquinone) flavoprotein 1: ND-51L1 (Dmel_CG11423), ND-51L2 (Dmel_CG8102), ND-51 (Dmel_CG9140); NADH dehydrogenase (ubiquinone) flavoprotein 2: ND-24 (Dmel_CG5703), ND-24L (Dmel_CG6485).
Ubiquinone + Succinate <=> Ubiquinol + Fumarate (R13223, EC 1.3.5.1). Catalysed by succinate dehydrogenase (ubiquinone) flavoprotein subunit: SdhA, SdhAL; succinate dehydrogenase (ubiquinone) iron-sulfur subunit: SdhB, SdhBL.

## Other genes on the map
ND-B12 (Dmel_CG10320): NADH dehydrogenase (ubiquinone) B12 subunit, isoform B [K03959]
COX4L (Dmel_CG10396): cytochrome c oxidase subunit 4-like, isoform B [K02263]
COX4 (Dmel_CG10664): cytochrome c oxidase subunit 4, isoform C [K02263]
Vha14-2 (Dmel_CG1076): vacuolar H[+] ATPase 14kD subunit 2, isoform A [K02151]
Vha26 (Dmel_CG1088): vacuolar H[+]-ATPase 26kD subunit, isoform C [K02150]
COX5B (Dmel_CG11015): cytochrome c oxidase subunit 5B, isoform B [K02265]
COX5BL (Dmel_CG11043): cytochrome c oxidase subunit 5B-like [K02265]
ATPsynbeta (Dmel_CG11154): ATP synthase, beta subunit, isoform D [K02133; EC 7.1.2.2]
ND-15 (Dmel_CG11455): NADH dehydrogenase (ubiquinone) 15 kDa subunit, isoform C [K03938]
VhaM9.7-c (Dmel_CG11589): vacuolar H[+] ATPase M9.7 subunit c [K02153]
ND-18 (Dmel_CG12203): NADH dehydrogenase (ubiquinone) 18 kDa subunit [K03937]
ND-B14.5B (Dmel_CG12400): NADH dehydrogenase (ubiquinone) B14.5 B subunit, isoform B [K03968]
Vha68-1 (Dmel_CG12403): vacuolar H[+] ATPase 68kD subunit 1, isoform B [K02145; EC 7.1.2.2]
Vha100-5 (Dmel_CG12602): vacuolar H[+] ATPase 100kD subunit 5, isoform B [K02154]
VhaM9.7-a (Dmel_CG1268): vacuolar H[+] ATPase M9.7 subunit a, isoform B [K02153]
ND-B15 (Dmel_CG12859): NADH dehydrogenase (ubiquinone) B15 subunit [K03960]
Vha36-2 (Dmel_CG13167): vacuolar H[+] ATPase 36kD subunit 2 [K02149]
ND-B17 (Dmel_CG13240): NADH dehydrogenase (ubiquinone) B17 subunit, isoform A [K03962]
Cyt-c-d (Dmel_CG13263): cytochrome c distal, isoform B [K08738]
cype (Dmel_CG14028): cyclope, isoform B [K02268]
COX6AL2 (Dmel_CG14077): cytochrome c oxidase subunit 6A-like 2, isoform C [K02266]
COX6B (Dmel_CG14235): cytochrome c oxidase subunit 6B, isoform D [K02267]
UQCR-6.4 (Dmel_CG14482): Ubiquinol-cytochrome c reductase 6.4 kDa subunit, isoform B [K00420]
Cyt-c1L (Dmel_CG14508): cytochrome c1-like [K00413]
COX5A (Dmel_CG14724): cytochrome c oxidase subunit 5A, isoform C [K02264]
VhaM9.7-d (Dmel_CG14909): vacuolar H[+] ATPase M9.7 subunit d [K02153]
ND-B8 (Dmel_CG15434): NADH dehydrogenase (ubiquinone) B8 subunit [K03946]
CG15719 (Dmel_CG15719): uncharacterized protein, isoform D [K02151]
Vha100-1 (Dmel_CG1709): vacuolar H[+] ATPase 100kD subunit 1, isoform I [K02154]
levy (Dmel_CG17280): levy, isoform B [K02266]
VhaSFD (Dmel_CG17332): vacuolar H[+]-ATPase SFD subunit, isoform E [K02144]
Vha55 (Dmel_CG17369): vacuolar H[+]-ATPase 55kD subunit, isoform C [K02147]
ATPsynC (Dmel_CG1746): ATP synthase, subunit C, isoform E [K02128]
UQCR-14L (Dmel_CG17856): Ubiquinol-cytochrome c reductase 14 kDa subunit-like [K00417]
Cyt-c-p (Dmel_CG17903): cytochrome c proximal, isoform B [K08738]
COX7AL (Dmel_CG18193): cytochrome c oxidase subunit 7A-like [K02270]
Vha100-2 (Dmel_CG18617): vacuolar H[+] ATPase 100kD subunit 2, isoform B [K02154]
ND-MNLL (Dmel_CG18624): NADH dehydrogenase (ubiquinone) MNLL subunit, isoform C [K03957]
COX7C (Dmel_CG2249): cytochrome c oxidase subunit 7C, isoform C [K02272]
VhaAC39-1 (Dmel_CG2934): vacuolar H[+] ATPase AC39 subunit 1 [K02146]
ATPsyndelta (Dmel_CG2968): ATP synthase, delta subunit, isoform B [K02134]
COX6AL (Dmel_CG30093): cytochrome c oxidase subunit 6A-like [K02266]
Vha100-3 (Dmel_CG30329): vacuolar H[+] ATPase 100kD subunit 3 [K02154]
UQCR-11L (Dmel_CG30354): Ubiquinol-cytochrome c reductase 11 kDa subunit-like, isoform B [K00416]
ATPsynepsilonL (Dmel_CG31477): ATP synthase, epsilon subunit-like, isoform B [K02135]
Vha16-1 (Dmel_CG3161): vacuolar H[+] ATPase 16kD subunit 1, isoform A [K02155]
COX6CL (Dmel_CG31644): cytochrome c oxidase subunit 6C-like, isoform B [K02268]
Cox11 (Dmel_CG31648): cytochrome c oxidase copper chaperone COX11 [K02258]
ND-ASHI (Dmel_CG3192): NADH dehydrogenase (ubiquinone) ASHI subunit, isoform B [K03964]
Vha16-2 (Dmel_CG32089): vacuolar H[+] ATPase 16kD subunit 2 [K02155]
Vha16-3 (Dmel_CG32090): vacuolar H[+] ATPase 16kD subunit 3, isoform B [K02155]
ND-B17.2 (Dmel_CG3214): NADH dehydrogenase (ubiquinone) B17.2 subunit, isoform B [K11352]
ND-MLRQ (Dmel_CG32230): NADH dehydrogenase (ubiquinone) MLRQ subunit, isoform C [K03948]
ATPsynE (Dmel_CG3321): ATP synthase, subunit E, isoform C [K02129]
COX1 (Dmel_CG34067): cytochrome c oxidase subunit I [K02256; EC 7.1.1.9]
COX2 (Dmel_CG34069): cytochrome c oxidase subunit II [K02261]
ATP8 (Dmel_CG34072): ATP synthase F0 subunit 8 [K02125]
ATP6 (Dmel_CG34073): ATP synthase F0 subunit 6 [K02126]
COX3 (Dmel_CG34074): cytochrome c oxidase subunit III [K02262]
CYTB (Dmel_CG34090): cytochrome b [K00412]
ND-MWFE (Dmel_CG34439): NADH dehydrogenase (ubiquinone) MWFE subunit, isoform A [K03945]
ND-B16.6 (Dmel_CG3446): NADH dehydrogenase (ubiquinone) B16.6 subunit, isoform B [K11353]
UQCR-14 (Dmel_CG3560): Ubiquinol-cytochrome c reductase 14 kDa subunit [K00417]
blw (Dmel_CG3612): bellwether [K02132]
ND-B14.5A (Dmel_CG3621): NADH dehydrogenase (ubiquinone) B14.5 A subunit, isoform B [K03951]
ND-19 (Dmel_CG3683): NADH dehydrogenase (ubiquinone) 19 kDa subunit, isoform D [K03952]
Vha68-2 (Dmel_CG3762): vacuolar H[+] ATPase 68 kDa subunit 2, isoform D [K02145; EC 7.1.2.2]
CG3803 (Dmel_CG3803): uncharacterized protein [K02259; EC 1.17.99.9]
ND-AGGG (Dmel_CG40002): NADH dehydrogenase (ubiquinone) AGGG subunit, isoform A [K03958]
CG40472 (Dmel_CG40472): uncharacterized protein [K03958]
UQCR-11 (Dmel_CG41623): Ubiquinol-cytochrome c reductase 11 kDa subunit, isoform D [K00416]
UQCR-C2 (Dmel_CG4169): Ubiquinol-cytochrome c reductase core protein 2, isoform B [K00415]
ATPsynO (Dmel_CG4307): ATP synthase, oligomycin sensitivity conferring protein [K02137]
UQCR-6.4L (Dmel_CG43206): Ubiquinol-cytochrome c reductase 6.4 kDa subunit-like [K00420]
ATPsynCF6 (Dmel_CG4412): ATP synthase, coupling factor 6, isoform B [K02131]
COX7CL (Dmel_CG44296): cytochrome c oxidase subunit 7C-like [K02272]
VhaAC39-2 (Dmel_CG4624): vacuolar H[+] ATPase AC39 subunit 2 [K02146]
Nurf-38 (Dmel_CG4634): nucleosome remodeling factor - 38kD, isoform A [K11726; EC 3.6.1.1]
ATPsynF (Dmel_CG4692): ATP synthase, subunit F, isoform B [K02130]
Cyt-c1 (Dmel_CG4769): cytochrome c1, isoform B [K00413]
Cox10 (Dmel_CG5037): cytochrome c oxidase assembly factor 10 [K02257; EC 2.5.1.141]
Vha68-3 (Dmel_CG5075): vacuolar H[+] ATPase 68kD subunit 3 [K02145; EC 7.1.2.2]
ATPsynbetaL (Dmel_CG5389): ATP synthase, beta subunit-like [K02133; EC 7.1.2.2]
ND-B18 (Dmel_CG5548): NADH dehydrogenase (ubiquinone) B18 subunit, isoform B [K03963]
NP15.6 (Dmel_CG6008): NP15.6 [K11351]
ND-39 (Dmel_CG6020): NADH dehydrogenase (ubiquinone) 39 kDa subunit, isoform B [K03953]
ATPsynD (Dmel_CG6030): ATP synthase, subunit D, isoform C [K02138]
ATPsynG (Dmel_CG6105): ATP synthase, subunit G, isoform B [K02140]
Vha13 (Dmel_CG6213): vacuolar H[+] ATPase 13kD subunit, isoform B [K02152]
ND-42 (Dmel_CG6343): NADH dehydrogenase (ubiquinone) 42 kDa subunit, isoform C [K03954]
ND-13B (Dmel_CG6463): NADH dehydrogenase (ubiquinone) 13 kDa B subunit [K03949]
Vha16-5 (Dmel_CG6737): vacuolar H[+] ATPase 16kD subunit 5 [K02155]
ND-B14.5AL (Dmel_CG6914): NADH dehydrogenase (ubiquinone) B14.5 A subunit-like [K03951]
VhaPPA1-1 (Dmel_CG7007): vacuolar H[+] ATPase PPA1 subunit 1, isoform B [K03661]
3R:complement(14899606..>14900277) VhaPPA1-2 (Dmel_CG7026): vacuolar H[+] ATPase PPA1 subunit 2 [K03661]
COX8 (Dmel_CG7181): cytochrome c oxidase subunit 8, isoform B [K02273]
ATPsynGL (Dmel_CG7211): ATP synthase, subunit G-like [K02140]
RFeSP (Dmel_CG7361): rieske iron-sulfur protein, isoform D [K00411; EC 7.1.1.8]
UQCR-Q (Dmel_CG7580): Ubiquinol-cytochrome c reductase ubiquinone-binding protein, isoform B [K00418]
ATPsyngamma (Dmel_CG7610): ATP synthase, gamma subunit, isoform A [K02136]
VhaM9.7-b (Dmel_CG7625): vacuolar H[+] ATPase M9.7 subunit b, isoform B [K02153]
Vha100-4 (Dmel_CG7678): vacuolar H[+] ATPase 100kD subunit 4 [K02154]
ND-B14 (Dmel_CG7712): NADH dehydrogenase (ubiquinone) B14 subunit, isoform B [K03950]
VhaAC45 (Dmel_CG8029): vacuolar H[+] ATPase AC45 accessory subunit, isoform B [K03662]
Vha44 (Dmel_CG8048): vacuolar H[+] ATPase 44kD subunit, isoform F [K02148]
Vha36-1 (Dmel_CG8186): vacuolar H[+] ATPase 36kD subunit 1 [K02149]
ATPsynB (Dmel_CG8189): ATP synthase, subunit B [K02127]
Vha14-1 (Dmel_CG8210): vacuolar H[+] ATPase 14kD subunit 1 [K02151]
Vha36-3 (Dmel_CG8310): vacuolar H[+] ATPase 36kD subunit 3, isoform C [K02149]
ND-13A (Dmel_CG8680): NADH dehydrogenase (ubiquinone) 13 kDa A subunit, isoform B [K03939]
ox (Dmel_CG8764): oxen [K00419]
ND-PDSW (Dmel_CG8844): NADH dehydrogenase (ubiquinone) PDSW subunit, isoform A [K03966]
Vha16-4 (Dmel_CG9013): vacuolar H[+] ATPase 16kD subunit 4 [K02155]
sun (Dmel_CG9032): stunted, isoform A [K02135]
Cox17 (Dmel_CG9065): cytochrome c oxidase copper chaperone COX17 [K02260]
ND-ACP (Dmel_CG9160): NADH dehydrogenase (ubiquinone) acyl carrier protein, isoform A [K03955]
ND-B22 (Dmel_CG9306): NADH dehydrogenase (ubiquinone) B22 subunit, isoform B [K03965]
ND-B14.7 (Dmel_CG9350): NADH dehydrogenase (ubiquinone) B14.7 subunit [K03956]
COX7A (Dmel_CG9603): cytochrome c oxidase subunit 7A, isoform A [K02270]
ND-SGDH (Dmel_CG9762): NADH dehydrogenase (ubiquinone) SGDH subunit, isoform B [K03961]

## Compounds on the reference map, across all species
H2O; ATP; NAD+; NADH; Oxygen; ADP; Orthophosphate; Diphosphate; Succinate; H+; Fumarate; Triphosphate

## Modules complete in this genome
NADH:ubiquinone oxidoreductase, mitochondria (M00142)
NADH dehydrogenase (ubiquinone) Fe-S protein/flavoprotein complex, mitochondria (M00143)
Succinate dehydrogenase (ubiquinone) (M00148)
Cytochrome bc1 complex respiratory unit (M00151)
Cytochrome c oxidase (M00154)
F-type ATPase, eukaryotes (M00158)
V-type ATPase, eukaryotes (M00160)

## References
Sazanov LA and Hinchliffe P. Structure of the hydrophilic domain of respiratory complex I from Thermus thermophilus. Science 311:1430-6 (2006) doi:10.1126/science.1123809
Hinchliffe P et al. Identification of a novel subunit of respiratory complex I from Thermus thermophilus. Biochemistry 45:4413-20 (2006) doi:10.1021/bi0600998
